Organism: Cucumis sativus
Source: MapMan bin assignment (MapMan store resource 536)

Genes assigned to this bin (1):
- csav3_4g034910

MapMan bin: Phytohormone action > signalling peptides > NCRP (non-cysteine-rich-peptide) category > CIF-peptide activity > TWS-precursor polypeptide (TWS1)
Identifier: 11.10.1.4.1
Parent bin: Phytohormone action > signalling peptides > NCRP (non-cysteine-rich-peptide) category > CIF-peptide activity
